Organism: Rattus norvegicus (translated from human by orthology)
Evidence: text mining, prediction, high-throughput screens or automatic expansion of pathway diagrams; not curated as such by hand

Text-mined or predicted regulation:
- Cdk2 acts on [this gene product] [NetworKIN; PMID 17570479]
- Gsk3b acts on [this gene product] [NetworKIN; PMID 17570479]
- Plk1 acts on [this gene product] [REACH; PMID 34705620]
- Rps6ka3 acts on [this gene product] [NetworKIN; PMID 17570479]
- Foxo1 (Forkhead box protein O1) induces transcription of [this gene product] [GEREDB; PMID 19050291, 20200974]
- Nkx3-1 induces transcription of [this gene product] [ExTRI; PMID 15705778, 24252419]
- A0A8I6AMA1 induces transcription of [this gene product] [GEREDB; PMID 12880977]
- A6K6Z2 induces transcription of [this gene product] [GEREDB; PMID 19807657]
- Ddit3 induces transcription of [this gene product] [ExTRI; PMID 24269637]
- Ets1 regulates transcription of [this gene product] [PAZAR, DoRothEA confidence D; PMID 20019798]
- Irf1 induces transcription of [this gene product] [GEREDB; PMID 19362089]
- Tp53 (Cellular tumor antigen p53) induces transcription of [this gene product] [ExTRI; PMID 21298033]
- Transcription factors without a cited paper, each regulates transcription of [this gene product]: A0A8I5ZMQ8, Hnf4a, Prdm14, Tfap2c [PAZAR, DoRothEA confidence D]; A0A8I6AE94, Hbp1, Sp2, Srebf1 [ReMap, DoRothEA confidence D]; Cebpb [ENCODE-proximal]; Egr1 [ENCODE-proximal, JASPAR, PAZAR, DoRothEA confidence C]

Target: A0A0G2JTH3
Identifier: A0A0G2JTH3